Organism: Actinacidiphila bryophytorum DS3, genome GCF_024927965.1 (Actinomycetota); 2 of 27 orthologous groups of one pathway present.

- GspO, Type II secretion system/type IV prepilin peptidase GspO/PulO/PilD (COG1989): NYE86_RS30005 (WP_259441703.1, 241 aa)
- PilF, Type IV pilus assembly pilotin PilF, contains TPR repeats (COG3063): NYE86_RS17180 (WP_259439600.1, 785 aa)
Not found in this genome: EpsS (COG6003), FimT (COG4970), GspC (COG3031), GspD (COG1450), GspE (COG2804), GspF (COG1459), GspL (COG4972), GspM (COG3166), GspN (COG6001), GspO (COG2165), GspS (COG6002), ComE (COG4796), PulJ (COG4795), PilO (COG3167), FimV (COG3170), PilA (COG4969), PilE (COG4968), PilJ (COG6004), PilT (COG2805), PilV (COG4967), PilW (COG4966), PilX (COG4726), PilY1 (COG3419), PilX2 (COG6006), PilY2 (COG6005)

Pathway or system: Type II secretion/Type IV pili.
